Pathway: Carbon fixation in photosynthetic organisms - Kitasatospora camelliae
KEGG pathway kcm00710
Organism: Kitasatospora camelliae (Prokaryotes > Bacteria > Actinomycetota > Kitasatospora)
The steps and any description are KEGG's general ones. This genome's genes are matched to them by orthology.
Only part of this genome's gene assignments is listed here.
Class: Metabolism > Energy metabolism

[C4-dicarboxylic acid cycle, NADP - malic enzyme type (module M00172, partly present)]
1. Phosphoenolpyruvate => Oxaloacetate. Orthophosphate + Oxaloacetate <=> H2O + Phosphoenolpyruvate + CO2 (R00345, EC 4.1.1.31). Catalysed by phosphoenolpyruvate carboxylase: ppc (ABWK59_20480).
2. Oxaloacetate => (S)-Malate. Reaction R00343.
3. (S)-Malate <=> Pyruvate + CO2. Reaction R00216.
4. Pyruvate => Phosphoenolpyruvate. ATP + Pyruvate + Orthophosphate <=> AMP + Phosphoenolpyruvate + Diphosphate (R00206, EC 2.7.9.1). Catalysed by pyruvate, orthophosphate dikinase: ppdK (ABWK59_11530).

[Further reactions]
- D-Glyceraldehyde 3-phosphate <=> Glycerone phosphate (R01015, EC 5.3.1.1). Catalysed by triosephosphate isomerase (TIM): tpiA (ABWK59_24235).
- D-Glyceraldehyde 3-phosphate + Glycerone phosphate => D-Fructose 1,6-bisphosphate. D-Fructose 1,6-bisphosphate <=> Glycerone phosphate + D-Glyceraldehyde 3-phosphate (R01068, EC 4.1.2.13). Catalysed by fructose-bisphosphate aldolase, class II: ABWK59_19375.
- D-Fructose 1,6-bisphosphate => D-Fructose 6-phosphate. D-Fructose 1,6-bisphosphate + H2O <=> D-Fructose 6-phosphate + Orthophosphate (R00762, EC 3.1.3.11). Catalysed by fructose-1,6-bisphosphatase II: glpX (ABWK59_20905).
- D-Erythrose 4-phosphate + Glycerone phosphate => Sedoheptulose 1,7-bisphosphate. Sedoheptulose 1,7-bisphosphate <=> Glycerone phosphate + D-Erythrose 4-phosphate (R01829, EC 4.1.2.13). Catalysed by fructose-bisphosphate aldolase, class II: ABWK59_19375.
- D-Erythrose 4-phosphate + D-Fructose 6-phosphate => Sedoheptulose 7-phosphate + D-Glyceraldehyde 3-phosphate. Sedoheptulose 7-phosphate + D-Glyceraldehyde 3-phosphate <=> D-Erythrose 4-phosphate + D-Fructose 6-phosphate (R08575, EC 2.2.1.2). Catalysed by transaldolase: tal (ABWK59_24265).
- D-Xylulose 5-phosphate => D-Ribulose 5-phosphate. D-Ribulose 5-phosphate <=> D-Xylulose 5-phosphate (R01529, EC 5.1.3.1). Catalysed by ribulose-phosphate 3-epimerase: rpe (ABWK59_28945).
